N-glycan degradation in Schizopora paradoxa

Class: Glycan metabolism. Proteins placed by automatic annotation (unreviewed entries).

Other members. Genes: SCHPADRAFT_938756 (A0A0H2SEF7)
